Type IVB secretion/DNA transfer system in Cellulophaga algicola DSM 14237

Genome GCF_000186265.1 (Bacteroidota); 1 of 7 orthologous groups present.

- DotG, Type IVB secretion/DNA transfer system protein DotG/IcmE, contains pentapeptide repeats (COG1357): CELAL_RS09170 (WP_013550629.1, 189 aa)
Not found in this genome: DotC (COG6034), DotD (COG6035), DotE (COG6036), DotF (COG6037), DotH (COG6038), DotN (COG6039)
